Organism: Setaria viridis
Source: MapMan bin assignment (PLAZA 5.0)

Genes assigned to this bin (2):
- LOC117836315 (zerumbone synthase)
- LOC117838061 (zerumbone synthase)

MapMan bin: Phytohormone action > abscisic acid > biosynthesis > xanthoxin oxidase (ABA2)
Identifier: 11.1.1.5
Parent bin: Phytohormone action > abscisic acid > biosynthesis
